Organism: Halothece sp. PCC 7418, genome GCF_000317635.1 (Cyanobacteriota); 5 of 5 orthologous groups of one pathway present.

- GcvP1, Glycine cleavage system protein P (pyridoxal-binding), N-terminal domain (COG0403; EC 1.4.4.2): PCC7418_RS06850 (WP_015225454.1, 977 aa)
- GcvP2, Glycine cleavage system protein P (pyridoxal-binding), C-terminal domain (COG1003; EC 1.4.4.2): PCC7418_RS06850 (WP_015225454.1, 977 aa)
- GcvT, Glycine cleavage system protein T (aminomethyltransferase) (COG0404; EC 2.1.2.10): PCC7418_RS01885 (WP_015224483.1, 371 aa)
- GcvH, Glycine cleavage system protein H (lipoate-binding) (COG0509): PCC7418_RS06845 (WP_015225453.1, 129 aa)
- Lpd, Dihydrolipoyl dehydrogenase (COG1249; EC 1.8.1.4): PCC7418_RS07590 (WP_015225594.1, 448 aa), PCC7418_RS15230 (WP_015227082.1, 475 aa), PCC7418_RS17055 (WP_015227435.1, 470 aa), PCC7418_RS17140 (WP_015227449.1, 476 aa)

Pathway or system: Glycine cleavage.
